L-lysine degradation via saccharopine pathway in Jacana jacana

Class: Amino-acid degradation. Proteins placed by automatic annotation (unreviewed entries).

Sub-pathway: glutaryl-CoA from L-lysine
Step 1 of 6: saccharopine dehydrogenase (NADP(+), L-lysine-forming) (EC 1.5.1.8); saccharopine dehydrogenase (NAD(+), L-glutamate-forming) (EC 1.5.1.9). Genes: Aass (JACJAC_R01819, A0A7L2Z0L3)
  L-saccharopine + NADP(+) + H2O = L-lysine + 2-oxoglutarate + NADPH + H(+) [RHEA:19373]
  L-saccharopine + NAD(+) + H2O = (S)-2-amino-6-oxohexanoate + L-glutamate + NADH + H(+) [RHEA:24520]

Not placed at a step:
Other members. Genes: Dlst (JACJAC_R01658, A0A7L2YBT7)
